# Galactose metabolism - Nicrophorus vespilloides (burying beetle)
KEGG pathway nvl00052
Organism: Nicrophorus vespilloides (burying beetle) (Eukaryotes > Animals > Insects > Coleoptera)
Derived from the reference map by orthology, which does not show that the pathway is active here.
Class: Metabolism > Carbohydrate metabolism

[Galactose degradation, Leloir pathway, galactose => alpha-D-glucose-1P (module M00632, complete in this genome)]
1. D-Galactose <=> alpha-D-Galactose (R10619, EC 5.1.3.3). Catalysed by aldose 1-epimerase: 108556747.
2. alpha-D-Galactose => alpha-D-Galactose 1-phosphate. ATP + alpha-D-Galactose <=> ADP + alpha-D-Galactose 1-phosphate (R01092, EC 2.7.1.6). Catalysed by galactokinase: 108559298.
3. alpha-D-Galactose 1-phosphate + UDP-glucose <=> UDP-alpha-D-galactose + D-Glucose 1-phosphate. UDP-glucose + alpha-D-Galactose 1-phosphate <=> D-Glucose 1-phosphate + UDP-alpha-D-galactose (R00955, EC 2.7.7.12). Catalysed by UDPglucose--hexose-1-phosphate uridylyltransferase: 108563826.
4. UDP-alpha-D-galactose <=> UDP-glucose. UDP-glucose <=> UDP-alpha-D-galactose (R00291, EC 5.1.3.2). Catalysed by UDP-glucose 4-epimerase: 108566333.

[Further reactions]
- D-Galactose <=> Galactitol. D-Galactose + NADH + H+ <=> Galactitol + NAD+ (R01093, EC 1.1.1.21). Catalysed by aldehyde reductase: 108569056.
- D-Tagatose 6-phosphate <=> D-Tagatose 1,6-bisphosphate. D-Tagatose 6-phosphate + ATP <=> D-Tagatose 1,6-bisphosphate + ADP (R03236, EC 2.7.1.11). Catalysed by 6-phosphofructokinase 1: 108565734.
- D-Tagatose 6-phosphate <=> D-Tagatose 1,6-bisphosphate. CTP + D-Tagatose 6-phosphate <=> CDP + D-Tagatose 1,6-bisphosphate (R03237, EC 2.7.1.11). Catalysed by 6-phosphofructokinase 1: 108565734.
- D-Tagatose 6-phosphate <=> D-Tagatose 1,6-bisphosphate. UTP + D-Tagatose 6-phosphate <=> UDP + D-Tagatose 1,6-bisphosphate (R03238, EC 2.7.1.11). Catalysed by 6-phosphofructokinase 1: 108565734.
- D-Tagatose 6-phosphate <=> D-Tagatose 1,6-bisphosphate. ITP + D-Tagatose 6-phosphate <=> IDP + D-Tagatose 1,6-bisphosphate (R03239, EC 2.7.1.11). Catalysed by 6-phosphofructokinase 1: 108565734.
- D-Galactose <=> Galactitol. D-Galactose + NADPH + H+ <=> Galactitol + NADP+ (R01095, EC 1.1.1.21). Catalysed by aldehyde reductase: 108569056.
- alpha-D-Glucose <=> alpha-D-Glucose 6-phosphate. ATP + alpha-D-Glucose <=> ADP + alpha-D-Glucose 6-phosphate (R01786, EC 2.7.1.1). Catalysed by hexokinase: 108565519.
- Sucrose => D-Glucose + D-Fructose. Sucrose + H2O <=> D-Fructose + D-Glucose (R00801, EC 3.2.1.20). Catalysed by lysosomal alpha-glucosidase: 108561339, 108567530.
- D-Glucose 1-phosphate <=> UDP-glucose. UTP + D-Glucose 1-phosphate <=> Diphosphate + UDP-glucose (R00289, EC 2.7.7.9). Catalysed by UTP--glucose-1-phosphate uridylyltransferase: 108567893.
- D-Glucose 1-phosphate <=> alpha-D-Glucose 6-phosphate (R00959, EC 5.4.2.2). Catalysed by phosphoglucomutase: Pgm1 (108569356); phosphoglucomutase / phosphopentomutase: 108566414.

[Modules complete in this genome]
- Galactose degradation, Leloir pathway, galactose => alpha-D-glucose-1P (M00632)
- UDP-Gal biosynthesis, Gal => UDP-Gal (M00554)
